# Non-homologous end-joining - Streptomyces phytohabitans
KEGG pathway spih03450
Organism: Streptomyces phytohabitans (Prokaryotes > Bacteria > Actinomycetota > Streptomyces)
Projected from a reference pathway through KEGG orthologs, so not all of it need apply to this organism.
Only part of this genome's gene assignments is listed here.
Class: Genetic Information Processing > Replication and repair

Nonhomologous end joining (NHEJ) eliminates DNA double-strand breaks (DSBs) by direct ligation. NHEJ involves binding of the KU heterodimer to double-stranded DNA ends, recruitment of DNA-PKcs (MRX complex in yeast), processing of ends, and recruitment of the DNA ligase IV (LIG4)-XRCC4 complex, which brings about ligation. A recent study shows that bacteria accomplish NHEJ using just two proteins (Ku and DNA ligase), whereas eukaryotes require many factors. NHEJ repairs DSBs at all stages of the cell cycle, bringing about the ligation of two DNA DSBs without the need for sequence homology, and so is error-prone.

## Genes
ligD (ABXR15_01845): bifunctional non-homologous end joining protein LigD [K01971; EC 6.5.1.1]
ligD (ABXR15_20280): bifunctional non-homologous end joining protein LigD [K01971; EC 6.5.1.1]
